MapMan bin: Vesicle trafficking > Golgi-ER retrograde trafficking > protein cargo receptor activities > cargo receptor (ERV-B)
Species: Elaeis guineensis
Database: MapMan bin assignment (PLAZA 5.0)
Identifier: 22.2.2.2
Parent bin: Vesicle trafficking > Golgi-ER retrograde trafficking > protein cargo receptor activities

Genes assigned to this bin (1):
- p5.00_sc00161_p0025
